Protein lipoylation via endogenous pathway in Shimia abyssi

Class: Protein modification. Proteins placed by automatic annotation (unreviewed entries).

Sub-pathway: protein N(6)-(lipoyl)lysine from octanoyl-[acyl-carrier-protein]
Step 1 of 2: lipoyl(octanoyl) transferase (EC 2.3.1.181). Genes: lipB (CLV88_108145, A0A2P8FB54)
  octanoyl-[ACP] + L-lysyl-[protein] = N(6)-octanoyl-L-lysyl-[protein] + holo-[ACP] + H(+) [RHEA:17665]
Step 2 of 2: lipoyl synthase (EC 2.8.1.8). Genes: lipA (CLV88_1248, A0A2P8F1V4), lipA (CLV88_11831, A0A2P8F6L2)
  [[Fe-S] cluster scaffold protein carrying a second [4Fe-4S](2+) cluster] + N(6)-octanoyl-L-lysyl-[protein] + 2 oxidized [2Fe-2S]-[ferredoxin] + 2 S-adenosyl-L-methionine + 4 H(+) = [[Fe-S] cluster scaffold protein] + N(6)-[(R)-dihydrolipoyl]-L-lysyl-[protein] + 4 Fe(3+) + 2 hydrogen sulfide + 2 5'-deoxyadenosine + 2 L-methionine + 2 reduced [2Fe-2S]-[ferredoxin] [RHEA:16585]
